D-alanine biosynthesis in Metabacillus indicus

Class: Amino-acid biosynthesis. Proteins placed by automatic annotation (unreviewed entries).

Sub-pathway: D-alanine from L-alanine
Step 1 of 1: alanine racemase (EC 5.1.1.1). Genes: GS18_0218865 (A0A084GK62)
  L-alanine = D-alanine [RHEA:20249]
